Gene set: KEGG_ENDONUCLEASE_VIII-LIKE_3
Species: Populus trichocarpa
Database: PlantGSEA
Description: endonuclease VIII-like 3

Genes (1):
Potri.009G112600
